Trehalose biosynthesis in Micromonospora globispora

Class: Glycan biosynthesis. Proteins placed by automatic annotation (unreviewed entries).

Member: trehalose-phosphatase (EC 3.1.3.12). Genes: otsB (DLJ46_32180, A0A317JR40)
  alpha,alpha-trehalose 6-phosphate + H2O = alpha,alpha-trehalose + phosphate [RHEA:23420]
Other members. Genes: treZ (DLJ46_26405, A0A317JU70)
